Circadian rhythm - fly - Phyllopteryx taeniolatus (common seadragon)
KEGG pathway ptao04711
Organism: Phyllopteryx taeniolatus (common seadragon) (Eukaryotes > Animals > Fishes > other Teleostei)
Derived from the reference map by orthology, which does not show that the pathway is active here.
Class: Organismal Systems > Environmental adaptation

## Interactions and regulation (reference wiring, genes placed by orthology)
* Key: -> activation, -| inhibition, => induced expression, =| repressed expression, --- binding, -+- dissociation, ..> indirect effect, -/- lost interaction, ... state change.
* csnk1e/133465630 [CSNK1E] phosphorylates per2/133482307 [PER2]
* per2/133482307 [PER2] -> the complex of csnk1e/133465630 [CSNK1E] + per2/133482307 [PER2]
* the complex of csnk1e/133465630 [CSNK1E] + per2/133482307 [PER2] ... the complex of csnk1e/133465630 [CSNK1E] + per2/133482307 [PER2]
* the complex of csnk1e/133465630 [CSNK1E] + per2/133482307 [PER2] ... the complex of csnk1e/133465630 [CSNK1E] + per2/133482307 [PER2]
* the complex of csnk1e/133465630 [CSNK1E] + per2/133482307 [PER2] -| clockb/clocka
* clockb/clocka => per2/133482307 [PER2]
* the complex of lsm12b + atxn2l/atxn2 -> per2/133482307 [PER2] (indirect effect)

## Genes
* clockb (133477075): clock circadian regulator b isoform X1 [K02223; EC 2.3.1.48]
* clocka (133481405): circadian locomoter output cycles protein kaput isoform X1 [K02223; EC 2.3.1.48]
* 133482307: period circadian protein 2 [K02633]
* per2 (133489049): period circadian protein 2 [K02633]
* gsk3ba (133487061): glycogen synthase kinase-3 beta isoform X1 [K03083; EC 2.7.11.26]
* 133465630: casein kinase I isoform X1 [K08960; EC 2.7.11.1]
* csnk1e (133468873): casein kinase I isoform X1 [K08960; EC 2.7.11.1]
* atxn2l (133469771): ataxin-2 [K23625]
* atxn2 (133475199): ataxin-2 [K23625]
* lsm12b (133469345): protein LSM12 [K23643]
